Pathway: RNA degradation - Xiphophorus hellerii (green swordtail)
KEGG pathway xhe03018
Organism: Xiphophorus hellerii (green swordtail) (Eukaryotes > Animals > Fishes > other Teleostei)
Genes are placed on KEGG's reference pathway by orthology. The organism may not use every step.
Class: Genetic Information Processing > Folding, sorting and degradation

The correct processing, quality control and turnover of cellular RNA molecules are critical to many aspects in the expression of genetic information. In eukaryotes, two major pathways of mRNA decay exist and both pathways are initiated by poly(A) shortening of the mRNA. In the 5' to 3' pathway, this is followed by decapping which then permits the 5' to 3' exonucleolytic degradation of transcripts. In the 3' to 5' pathway, the exosome, a large multisubunit complex, plays a key role. The exosome exists in archaeal cells, too. In bacteria, endoribonuclease E, a key enzyme involved in RNA decay and processing, organizes a protein complex called degradosome. RNase E or R interacts with the phosphate-dependent exoribonuclease polynucleotide phosphorylase, DEAD-box helicases, and additional factors in the RNA-degrading complex.

## Interactions and regulation (reference wiring, genes placed by orthology)
  pan2 binds pan3.
  pabpc4 group (pabpc4, 116716933 [PABPC], 116727945 [PABPC], 116731124 [PABPC]) binds tob1b group (tob1b, btg4, btg3, tob2, btg1, 116717740 [TOB], 116735515 [TOB]).
  pabpc4 group activates pan3 by binding.
  pabpc4 group activates cnot7/cnot8.

## Genes
  pfkmb (116711067): ATP-dependent 6-phosphofructokinase, muscle type-like [K00850; EC 2.7.1.11]
  pfkpa (116711500): ATP-dependent 6-phosphofructokinase, platelet type-like isoform X1 [K00850; EC 2.7.1.11]
  pfkp (116720894): ATP-dependent 6-phosphofructokinase, platelet type isoform X1 [K00850; EC 2.7.1.11]
  116723370: ATP-dependent 6-phosphofructokinase, liver type-like [K00850; EC 2.7.1.11]
  pfkma (116726676): LOW QUALITY PROTEIN: ATP-dependent 6-phosphofructokinase, muscle type-like [K00850; EC 2.7.1.11]
  pnpt1 (116712833): polyribonucleotide nucleotidyltransferase 1, mitochondrial [K00962; EC 2.7.7.8]
  parn (116720428): poly(A)-specific ribonuclease PARN [K01148; EC 3.1.13.4]
  eno1b (116709910): LOW QUALITY PROTEIN: alpha-enolase-like [K01689; EC 4.2.1.11]
  eno2 (116717435): gamma-enolase [K01689; EC 4.2.1.11]
  eno1a (116726128): alpha-enolase isoform X1 [K01689; EC 4.2.1.11]
  116731102: gamma-enolase isoform X1 [K01689; EC 4.2.1.11]
  eno3 (116732020): beta-enolase [K01689; EC 4.2.1.11]
  116734008: LOW QUALITY PROTEIN: beta-enolase-like [K01689; EC 4.2.1.11]
  116717768: terminal nucleotidyltransferase 4A-like [K03514; EC 2.7.7.19]
  tent4b (116718544): terminal nucleotidyltransferase 4B [K03514; EC 2.7.7.19]
  tent4a (116730809): terminal nucleotidyltransferase 4A-like isoform X1 [K03514; EC 2.7.7.19]
  exosc9 (116719735): exosome complex component RRP45 [K03678]
  exosc2 (116723773): exosome complex component RRP4 [K03679]
  exosc3 (116714606): exosome complex component RRP40 isoform X1 [K03681]
  hspa9 (116714745): stress-70 protein, mitochondrial [K04043]
  hspd1 (116722520): 60 kDa heat shock protein, mitochondrial [K04077; EC 5.6.1.7]
  exosc1 (116720672): exosome complex component CSL4 [K07573]
  cnot4a (116735976): CCR4-NOT transcription complex subunit 4 isoform X1 [K10643; EC 2.3.2.27]
  exosc4 (116721777): exosome complex component RRP41 [K11600]
  pan2 (116714296): PAN2-PAN3 deadenylation complex catalytic subunit PAN2 [K12571; EC 3.1.13.4]
  pan3 (116711621): PAN2-PAN3 deadenylation complex subunit PAN3 [K12572]
  cnot3a (116717385): CCR4-NOT transcription complex subunit 3 [K12580]
  116731217: CCR4-NOT transcription complex subunit 3-like [K12580]
  cnot7 (116714571): CCR4-NOT transcription complex subunit 7 isoform X1 [K12581]
  cnot8 (116728263): CCR4-NOT transcription complex subunit 8 [K12581]
  dcps (116714962): m7GpppX diphosphatase [K12584; EC 3.6.1.59]
  dis3 (116713287): exosome complex exonuclease RRP44 [K12585; EC 3.1.13.-]
  exosc8 (116728223): exosome complex component RRP43 [K12586]
  exosc6 (116731302): exosome complex component MTR3 [K12587]
  exosc7 (116730797): exosome complex component RRP42 [K12589]
  exosc5 (116707576): exosome complex component RRP46 [K12590]
  exosc10 (116725852): exosome component 10 [K12591; EC 3.1.13.-]
  c1d (116712520): nuclear nucleic acid-binding protein C1D [K12592]
  mphosph6 (116731756): M-phase phosphoprotein 6 [K12593]
  116714438: LOW QUALITY PROTEIN: zinc finger CCHC domain-containing protein 7-like [K12597]
  zcchc7 (116720451): zinc finger CCHC domain-containing protein 7 [K12597]
  mtrex (116724306): exosome RNA helicase MTR4 [K12598; EC 5.6.2.6]
  skic2 (116731475): helicase SKI2W [K12599; EC 5.6.2.6]
  skic3 (116729106): LOW QUALITY PROTEIN: tetratricopeptide repeat protein 37 [K12600]
  skic8 (116707818): WD repeat-containing protein 61 [K12602]
  116714155: LOW QUALITY PROTEIN: CCR4-NOT transcription complex subunit 6-like [K12603; EC 3.1.13.4]
  cnot6l (116729626): CCR4-NOT transcription complex subunit 6-like [K12603; EC 3.1.13.4]
  cnot1 (116731074): CCR4-NOT transcription complex subunit 1 isoform X1 [K12604]
  cnot2 (116734304): CCR4-NOT transcription complex subunit 2-like [K12605]
  116736856: CCR4-NOT transcription complex subunit 2-like isoform X1 [K12605]
  cnot9 (116723687): CCR4-NOT transcription complex subunit 9 [K12606]
  cnot10 (116717090): CCR4-NOT transcription complex subunit 10 isoform X1 [K12607]
  dcp1a (116725134): LOW QUALITY PROTEIN: mRNA-decapping enzyme 1A [K12610; EC 3.-.-.-]
  dcp1b (116736852): mRNA-decapping enzyme 1B isoform X1 [K12611; EC 3.-.-.-]
  dcp2 (116723992): m7GpppN-mRNA hydrolase isoform X1 [K12613; EC 3.6.1.62]
  ddx61 (116730839): probable ATP-dependent RNA helicase ddx6 [K12614; EC 5.6.2.7]
  ddx6 (116737485): probable ATP-dependent RNA helicase DDX6 [K12614; EC 5.6.2.7]
  edc3 (116709962): LOW QUALITY PROTEIN: enhancer of mRNA-decapping protein 3 [K12615]
  edc4 (116730846): enhancer of mRNA-decapping protein 4 [K12616]
  patl1 (116719961): protein PAT1 homolog 1 [K12617]
  xrn1 (116721767): 5'-3' exoribonuclease 1 [K12618; EC 3.1.13.-]
  xrn2 (116733894): 5'-3' exoribonuclease 2 isoform X1 [K12619; EC 3.1.13.-]
  lsm1 (116729524): U6 snRNA-associated Sm-like protein LSm1 [K12620]
  lsm2 (116725720): U6 snRNA-associated Sm-like protein LSm2 [K12621]
  lsm3 (116710964): U6 snRNA-associated Sm-like protein LSm3 [K12622]
  lsm4 (116726135): U6 snRNA-associated Sm-like protein LSm4 [K12623]
  lsm5 (116711474): U6 snRNA-associated Sm-like protein LSm5 [K12624]
  lsm6 (116719326): U6 snRNA-associated Sm-like protein LSm6 [K12625]
  lsm7 (116725159): U6 snRNA-associated Sm-like protein LSm7 [K12626]
  lsm8 (116736741): LSM8 homolog, U6 small nuclear RNA associated [K12627]
  pabpc4 (116708971): polyadenylate-binding protein 4 [K13126]
  116716933: polyadenylate-binding protein 1A [K13126]
  116727945: embryonic polyadenylate-binding protein B-like isoform X1 [K13126]
  116731124: polyadenylate-binding protein 1A-like [K13126]
  dhx36 (116708186): ATP-dependent DNA/RNA helicase DHX36 [K14442; EC 5.6.2.6]
  116717740: maternal B9.15 protein-like [K14443]
  tob1b (116727169): protein Tob1-like [K14443]
  btg4 (116728275): maternal B9.10 protein-like [K14443]
  btg3 (116728893): protein BTG3 [K14443]
  116735515: protein Tob1-like [K14443]
  tob2 (116735907): protein Tob2 [K14443]
  btg1 (116737184): protein BTG1 [K14443]
  116720536: U8 snoRNA-decapping enzyme-like isoform X1 [K16855; EC 3.6.1.62, 3.6.1.64]
  dis3l (116718825): DIS3-like exonuclease 1 isoform X1 [K18681; EC 3.1.13.-]
  116731644: LOW QUALITY PROTEIN: DIS3-like exonuclease 1 [K18681; EC 3.1.13.-]
